FAD biosynthesis in Marinomonas balearica

Class: Cofactor biosynthesis. Proteins placed by automatic annotation (unreviewed entries).

Sub-pathway: FAD from FMN
Step 1 of 1: FAD synthase (EC 2.7.7.2); riboflavin kinase (EC 2.7.1.26). Genes: DFP79_1986 (A0A4R6M6Y6)
  FMN + ATP + H(+) = FAD + diphosphate [RHEA:17237]
  riboflavin + ATP = FMN + ADP + H(+) [RHEA:14357]
